Organism: Pseudomonas aeruginosa
Category: Metabolite Pathway / Metabolic
Propagated by homology from SMP0000785

Description:
Biotin (vitamin H or vitamin B7) is the essential cofactor of biotin-dependent carboxylases, such as pyruvate carboxylase and acetyl-CoA carboxylase. In E. coli and many organisms, pimelate thioester is derived from malonyl-ACP. The pathway starts with a malonyl-[acp] interacting with S-adenosylmethionine through a biotin synthesis protein BioC resulting in an S-adenosylhomocysteine and a malonyl-[acp] methyl ester. The latter compound is then involved in the synthesis of a 3-ketoglutaryl-[acp] methyl ester through a 3-oxoacyl-[acyl-carrier-protein] synthase. The compound 3-ketoglutaryl-[acp] methyl ester is reduced by a NADPH-mediated 3-oxoacyl-[acyl-carrier-protein] reductase resulting in a 3R-hydroxyglutaryl-[acp] methyl ester. It is then dehydrated through a (3R)-hydroxymyristoyl-[acp] dehydratase producing an enoylglutaryl-[acp] methyl ester. enoylglutaryl-[acp] methyl ester is then reduced through an NADPH mediated enoyl-acp-reductase [NADH] resulting in a glutaryl-[acp] methyl ester. Continuing, glutaryl-[acp] methyl ester interacts with a malonyl-[acp] through a 3-oxoacyl-[acp] synthase 2 resulting in a 3-ketopimeloyl [acp] methyl ester then is further reduced through an NADPH 3-oxoacyl [acp] reductase producing a 3-hydroxypimeloyl-[acp] methyl ester and then dehydrated by (3R)-hydroxymyristoyl-[acp] dehydratase to produce an enoylpimeloyl-[acp] methyl ester. The product is then reduced by an NADPH-dependent enoyl-[acp]reductase resulting in a pimeloyl-[acp] methyl ester. Reacting with water through a carboxylesterase, pimeloyl-[acp] methyl ester is converted into a pimeloyl-[acp] and a methanol. The pimeloyl-acp reacts with L-alanine through an 8-amino-7-oxononanoate synthase resulting in 8-amino-7-oxononanoate which in turn reacts with S-adenosylmethionine through a 7,8-diaminonanoate transaminase resulting in an S-adenosyl-4-methylthio-2-oxobutanoate and 7,8-diaminononanoate. The latter compound is then dephosphorylated through a dethiobiotin synthetase resulting in a dethiobiotin. This compound interacts with a sulfurated[sulfur carrier), a hydrogen ion, and an S-adenosylmethionine through a biotin synthase to produce biotin and releasing L-methionine and a 5-deoxyadenosine. Finally, biotin is then metabolized by a bifunctional protein resulting in pyrophosphate and biotinyl-5-AMP which in turn reacts with the same protein (bifunctional protein birA resulting in a biotin carboxyl carrying protein. This product then enters fatty acid biosynthesis.

Reactions:
1. a malonyl-[acp] + S-Adenosylmethionine => a malonyl-[acp] methyl ester + S-Adenosylhomocysteine; enzyme: Malonyl-[acyl-carrier protein] O-methyltransferase (bioC); EC 2.1.1.197
2. a malonyl-[acp] methyl ester + a malonyl-[acp] + Hydrogen Ion => a holo-[acyl-carrier protein] + 3-Ketoglutaryl-[acp] methyl ester + Carbon dioxide; enzyme: 3-oxoacyl-[acyl-carrier-protein] synthase 1 (fabB); EC 2.3.1.41
3. 3-Ketoglutaryl-[acp] methyl ester + Hydrogen Ion + NADPH => NADP + a 3R-hydroxyglutaryl-[acp] methyl ester; EC 1.1.1.100
4. a 3R-hydroxyglutaryl-[acp] methyl ester => Water + Enoylglutaryl-[acp] methyl ester; enzyme: 3-hydroxyacyl-[acyl-carrier-protein] dehydratase FabZ (fabZ)
5. Hydrogen Ion + NADPH + Enoylglutaryl-[acp] methyl ester => NADP + Glutaryl-[acp] methyl ester; EC 1.3.1.9
6. a malonyl-[acp] + Glutaryl-[acp] methyl ester => a holo-[acyl-carrier protein] + 3-Ketopimeloyl-[acp] methyl ester + Carbon dioxide; enzyme: 3-oxoacyl-[acyl-carrier-protein] synthase 1 (fabB); EC 2.3.1.179
7. Hydrogen Ion + 3-Ketopimeloyl-[acp] methyl ester + NADPH => 3-Hydroxypimeloyl-[acp] methyl ester + NADP; EC 1.1.1.100; in Cytosol
8. 3-Hydroxypimeloyl-[acp] methyl ester => Water + an enoylpimeloyl-[acp] methyl ester; enzyme: 3-hydroxyacyl-[acyl-carrier-protein] dehydratase FabZ (fabZ); EC 4.2.1.59
9. Hydrogen Ion + NADPH + an enoylpimeloyl-[acp] methyl ester => a pimeloyl-[acp] methyl ester + NADP; EC 1.3.1.9
10. a pimeloyl-[acp] methyl ester + Water => a pimeloyl-[acp] + Methanol; EC 3.1.1.85
11. a pimeloyl-[acp] + L-Alanine => a holo-[acyl-carrier protein] + 8-amino-7-oxononanoic acid + Carbon dioxide; enzyme: 8-amino-7-oxononanoate synthase (bioF); EC 2.3.1.47
12. 8-amino-7-oxononanoic acid + S-Adenosylmethionine => S-Adenosyl-4-methylthio-2-oxobutanoate + 7,8-Diaminononanoate; EC 2.6.1.62
13. Carbon dioxide + 7,8-Diaminononanoate + Adenosine triphosphate => Adenosine diphosphate + Dethiobiotin + Phosphate; enzyme: ATP-dependent dethiobiotin synthetase BioD (bioD); EC 6.3.3.3
14. 2 Hydrogen Ion + Dethiobiotin + a sulfurated [sulfur carrier] + 2 S-Adenosylmethionine => Biotin + 2 5'-Deoxyadenosine + 2 L-Methionine; enzyme: Biotin synthase (bioB); EC 2.8.1.6
15. Biotin + Adenosine triphosphate => Biotinyl-5'-AMP + diphosphate; enzyme: Bifunctional ligase/repressor BirA (birA); EC 6.3.4.15
16. apo-[carboxylase] + Biotinyl-5'-AMP => Biotin-Carboxyl Carrying Protein (ACACB) + Adenosine monophosphate; enzyme: Bifunctional ligase/repressor BirA (birA); EC 6.3.4.15

Linked pathways:
Fatty Acid Biosynthesis (SMP0000919)

Proteins:
Biotin synthase (bioB, Q02TR6); ATP-dependent dethiobiotin synthetase BioD (bioD, A6UYW4); Bifunctional ligase/repressor BirA (birA, A6UZH1); 8-amino-7-oxononanoate synthase (bioF, B7V486); 3-oxoacyl-[acyl-carrier-protein] synthase 1 (fabB, Q02K94); Malonyl-[acyl-carrier protein] O-methyltransferase (bioC, A6UYW3); 3-hydroxyacyl-[acyl-carrier-protein] dehydratase FabZ (fabZ, A6V1E3); Glutaryl-[acp] methyl ester; Enoylglutaryl-[acp] methyl ester; Biotin-Carboxyl Carrying Protein (ACACB, O00763); 3-Hydroxypimeloyl-[acp] methyl ester; 3-Ketoglutaryl-[acp] methyl ester; 3-Ketopimeloyl-[acp] methyl ester

Metabolites:
5'-Deoxyadenosine; 7,8-Diaminononanoate; 8-amino-7-oxononanoic acid; Adenosine diphosphate; Adenosine monophosphate; Adenosine triphosphate; Biotin; Biotinyl-5'-AMP; Carbon dioxide; Dethiobiotin; Hydrogen Ion; L-Alanine; L-Methionine; Methanol; NADP; NADPH; Phosphate; S-Adenosyl-4-methylthio-2-oxobutanoate; S-Adenosylhomocysteine; S-Adenosylmethionine; Water; a 3R-hydroxyglutaryl-[acp] methyl ester; a holo-[acyl-carrier protein]; a malonyl-[acp]; a malonyl-[acp] methyl ester; a pimeloyl-[acp]; a pimeloyl-[acp] methyl ester; a sulfurated [sulfur carrier]; an enoylpimeloyl-[acp] methyl ester; apo-[carboxylase]; diphosphate

References:
PMID 28767643, PMID 17038190, PMID 25096199, PMID 10464226, PMID 10984043, PMID 10464225, PMID 21622750, PMID 23519665

Pathway: Biotin Metabolism (SMP0121263, PW122571)